# Sema6a
Organism: Rattus norvegicus (translated from human by orthology)
Evidence: text mining, prediction, high-throughput screens or automatic expansion of pathway diagrams; not curated as such by hand
Identifier: D3ZAX7

Text-mined or predicted regulation:
Transcription factors without a cited paper, each regulates transcription of Sema6a: A0A8I5ZMQ8, Egr1, Foxp1, Hnf4a, Mitf, Spi1, Tp53 [PAZAR, DoRothEA confidence D]; A0A8I6AEB9, A6I0N3, A6IUK8, A6IXY6, A6JX14, Atf2, Cdx2, Eomes, Epas1, Hnf1b, Nfkb1, Nfkb2, Nme2, Pdx1, Rbpj [ReMap, DoRothEA confidence D]; Ebf1, Rad21 [ENCODE-proximal]; Foxa1 [HOCOMOCO, PAZAR, DoRothEA confidence C]; Gata2 [JASPAR, PAZAR, ReMap, DoRothEA confidence B]; Gata3 [HOCOMOCO, PAZAR, ReMap, DoRothEA confidence B]; Gata6 [ARACNe-GTEx, HOCOMOCO, JASPAR, ReMap, DoRothEA confidence B]; Tal1 [ARACNe-GTEx, PAZAR, DoRothEA confidence D]; Twist1 [HOCOMOCO, ReMap, DoRothEA confidence C]